Organism: Companilactobacillus alimentarius DSM 20249, genome GCF_002849895.1 (Bacilli); 4 of 7 orthologous groups of one pathway present.

- PncA, Ureidoacrylate amidohydrolase (COG1335; EC 3.5.1.110): LA20249_RS08225 (WP_057738903.1, 184 aa), LA20249_RS09685 (WP_057737773.1, 162 aa)
  (1) (Z)-3-ureidoacrylate + H2O + H(+) = (Z)-3-aminoacrylate + NH4(+) + CO2. (2) (Z)-2-methylureidoacrylate + H2O + H(+) = (Z)-2-methylaminoacrylate + NH4(+) + CO2
- NfnB, Malonic semialdehyde reductase (COG0778; EC 1.1.1.298): LA20249_RS01380 (WP_057739246.1, 245 aa), LA20249_RS07900 (WP_101836890.1, 215 aa), LA20249_RS09120 (WP_057738552.1, 216 aa), LA20249_RS09260 (WP_057738488.1, 152 aa)
  3-hydroxypropanoate + NADP(+) = 3-oxopropanoate + NADPH + H(+)
- YdfG, 3-hydroxy acid dehydrogenase (COG4221; 1.1.1.298;EC 1.1.1.381): LA20249_RS02700 (WP_057739560.1, 247 aa), LA20249_RS02805 (WP_057739594.1, 246 aa), LA20249_RS02825 (WP_057739601.1, 244 aa), LA20249_RS07035 (WP_057737031.1, 276 aa), LA20249_RS07580 (WP_057737245.1, 247 aa), LA20249_RS09070 (WP_057738571.1, 247 aa), LA20249_RS09135 (WP_057738546.1, 246 aa), LA20249_RS09245 (WP_057738492.1, 242 aa), LA20249_RS10290 (WP_057737536.1, 247 aa)
  3-hydroxypropanoate + NADP(+) = 3-oxopropanoate + NADPH + H(+); L-allo-threonine + NADP(+) = aminoacetone + CO2 + NADPH
- UraA, Xanthine/uracil permease (COG2233): LA20249_RS02020 (WP_057739361.1, 449 aa), LA20249_RS07310 (WP_057737136.1, 441 aa), LA20249_RS07335 (WP_057737146.1, 429 aa)
Not found in this genome: SsuD (COG2141), RidA (COG0251), RutF (COG1853)

Pathway or system: Pyrimidine degradation.
